Protein lipoylation via endogenous pathway in Mobiluncus holmesii ATCC 35242

Class: Protein modification. Proteins placed by automatic annotation (unreviewed entries).

Sub-pathway: protein N(6)-(lipoyl)lysine from octanoyl-[acyl-carrier-protein]
Step 1 of 2: lipoyl(octanoyl) transferase (EC 2.3.1.181). Genes: lipB (HMPREF0576_0394, E6M2B2)
  octanoyl-[ACP] + L-lysyl-[protein] = N(6)-octanoyl-L-lysyl-[protein] + holo-[ACP] + H(+) [RHEA:17665]
Step 2 of 2: lipoyl synthase (EC 2.8.1.8). Genes: lipA (HMPREF0576_0396, E6M2B4)
  [[Fe-S] cluster scaffold protein carrying a second [4Fe-4S](2+) cluster] + N(6)-octanoyl-L-lysyl-[protein] + 2 oxidized [2Fe-2S]-[ferredoxin] + 2 S-adenosyl-L-methionine + 4 H(+) = [[Fe-S] cluster scaffold protein] + N(6)-[(R)-dihydrolipoyl]-L-lysyl-[protein] + 4 Fe(3+) + 2 hydrogen sulfide + 2 5'-deoxyadenosine + 2 L-methionine + 2 reduced [2Fe-2S]-[ferredoxin] [RHEA:16585]
